# Biosynthesis of various plant secondary metabolites - Pseudonocardia autotrophica
KEGG pathway paut00999
Organism: Pseudonocardia autotrophica (Prokaryotes > Bacteria > Actinomycetota > Pseudonocardia)
The steps and any description are KEGG's general ones. This genome's genes are matched to them by orthology.
Class: Metabolism > Biosynthesis of other secondary metabolites

## Reactions
* L-Methionine => S-Adenosyl-L-methionine. Orthophosphate + Diphosphate + S-Adenosyl-L-methionine <=> ATP + L-Methionine + H2O (R00177, EC 2.5.1.6). Catalysed by S-adenosylmethionine synthetase: metK_1 (Pdca_31550), metK_2 (Pdca_65150).
* cis-beta-D-Glucosyl-2-hydroxycinnamate => cis-2-Hydroxycinnamate. cis-beta-D-Glucosyl-2-hydroxycinnamate + H2O <=> cis-2-Hydroxycinnamate + D-Glucose (R04998, EC 3.2.1.21). Catalysed by beta-glucosidase: Pdca_52570.
